Organism: Limnovirga soli. Proteins placed by automatic annotation (unreviewed entries).

Sub-pathway: (S)-dihydroorotate from bicarbonate
Step 1 of 3: carbamoyl-phosphate synthase (glutamine-hydrolyzing) (EC 6.3.5.5); glutaminase (EC 3.5.1.2). Genes: carA (GD597_04160, A0A8J8FDZ3)
  hydrogencarbonate + L-glutamine + 2 ATP + H2O = carbamoyl phosphate + L-glutamate + 2 ADP + phosphate + 2 H(+) [RHEA:18633]
  L-glutamine + H2O = L-glutamate + NH4(+) [RHEA:15889]
Step 2 of 3: aspartate carbamoyltransferase (EC 2.1.3.2). Genes: pyrB (GD597_19235, A0A8J8FHQ6)
  carbamoyl phosphate + L-aspartate = N-carbamoyl-L-aspartate + phosphate + H(+) [RHEA:20013]

Sub-pathway: orotate from (S)-dihydroorotate (quinone route)
Step 1 of 1: dihydroorotate dehydrogenase (quinone) (EC 1.3.5.2). Genes: pyrD (GD597_12655, A0A8J8JTT5)
  (S)-dihydroorotate + a quinone = orotate + a quinol [RHEA:30187]

Sub-pathway: UMP from orotate
Step 1 of 2: orotate phosphoribosyltransferase (EC 2.4.2.10). Genes: pyrE (GD597_19255, A0A8J8FKL3)
  orotidine 5'-phosphate + diphosphate = orotate + 5-phospho-alpha-D-ribose 1-diphosphate [RHEA:10380]
Step 2 of 2: orotidine-5'-phosphate decarboxylase (EC 4.1.1.23). Genes: pyrF (GD597_18530, A0A8J8FG14)
  orotidine 5'-phosphate + H(+) = UMP + CO2 [RHEA:11596]

Pathway: UMP biosynthesis via de novo pathway (pyrimidine metabolism) in Limnovirga soli.
